Hexose metabolism in Litoreibacter ponti

Class: Carbohydrate metabolism. Proteins placed by automatic annotation (unreviewed entries).

Member: aldose 1-epimerase (EC 5.1.3.3). Genes: C8N43_3657 (A0A2T6BFK0)
  alpha-D-glucose = beta-D-glucose [RHEA:10264]
